# Other glycan degradation - Cylindrospermopsis raciborskii
KEGG pathway crk00511
Organism: Cylindrospermopsis raciborskii (Prokaryotes > Bacteria > Cyanobacteriota > Cylindrospermopsis)
Genes are placed on KEGG's reference pathway by orthology. The organism may not use every step.
Class: Metabolism > Glycan biosynthesis and metabolism

Genes:
- L3I90_06190: alpha-mannosidase [K01191; EC 3.2.1.24]
- L3I90_11925: bile acid beta-glucosidase [K17108; EC 3.2.1.45]
